# Protein biosynthesis > translation elongation > eEF2 mRNA-translocation factor activity

Organism: Amborella trichopoda
Source: MapMan bin assignment (PLAZA 5.0)

Protein biosynthesis > translation elongation > eEF2 mRNA-translocation factor activity > mRNA-translocation factor (eEF2) (1):
ATR0763G253

Protein biosynthesis > translation elongation > eEF2 mRNA-translocation factor activity > regulatory eEF2 diphthamide-modification (9):
- ATR0564G315
- ATR0605G347
- ATR0665G411
- ATR0736G030
- ATR0743G025
- ATR0797G002
- ATR0807G008
- ATR0816G001
- ATR1120G038

Identifier: 17.5.2
Parent bin: Protein biosynthesis > translation elongation
Child terms with annotated genes: Protein biosynthesis > translation elongation > eEF2 mRNA-translocation factor activity > mRNA-translocation factor (eEF2) (1); Protein biosynthesis > translation elongation > eEF2 mRNA-translocation factor activity > regulatory eEF2 diphthamide-modification (9)
